Pathway: Homologous recombination - Lysobacter firmicutimachus
KEGG pathway lfh03440
Organism: Lysobacter firmicutimachus (Prokaryotes > Bacteria > other Gammaproteobacteria > Lysobacter)
Projected from a reference pathway through KEGG orthologs, so not all of it need apply to this organism.
Only part of this genome's gene assignments is listed here.
Class: Genetic Information Processing > Replication and repair

Homologous recombination (HR) is essential for the accurate repair of DNA double-strand breaks (DSBs), potentially lethal lesions. HR takes place in the late S-G2 phase of the cell cycle and involves the generation of a single-stranded region of DNA, followed by strand invasion, formation of a Holliday junction, DNA synthesis using the intact strand as a template, branch migration and resolution. It is investigated that RecA/Rad51 family proteins play a central role. The breast cancer susceptibility protein Brca2 and the RecQ helicase BLM (Bloom syndrome mutated) are tumor suppressors that maintain genome integrity, at least in part, through HR.

Genes:
- pnp (ABU614_19305): polyribonucleotide nucleotidyltransferase [K00962; EC 2.7.7.8]
- ruvC (ABU614_01345): crossover junction endodeoxyribonuclease RuvC [K01159; EC 3.1.21.10]
- polA (ABU614_07965): DNA polymerase I [K02335; EC 2.7.7.7]
- dnaE (ABU614_21230): DNA polymerase III subunit alpha [K02337; EC 2.7.7.7]
- dnaN (ABU614_06050): DNA polymerase III subunit beta [K02338; EC 2.7.7.7]
- dnaQ (ABU614_14235): DNA polymerase III subunit epsilon [K02342; EC 2.7.7.7]
- dnaX (ABU614_14335): DNA polymerase III subunit gamma/tau [K02343; EC 2.7.7.7]
- recA (ABU614_20575): recombination protein RecA [K03553]
- recX (ABU614_20570): regulatory protein [K03565]
- recO (ABU614_14500): DNA repair protein RecO (recombination protein O) [K03584]
- recN (ABU614_17040): DNA repair protein RecN (Recombination protein N) [K03631]
- recG (ABU614_02055): ATP-dependent DNA helicase RecG [K03655; EC 5.6.2.4]
- recJ (ABU614_17115): single-stranded-DNA-specific exonuclease [K07462; EC 3.1.-.-]
